Clusters of the STRING functional association network
Organism: Nelumbo nucifera
Each line gives the genes, then the name.

LOC104599848, LOC104607033, LOC109114186, LOC109114807, LOC109115077, LOC109115883 -> Mixed, incl. GAG-pre-integrase domain, and DDE transposase retroviral integrase sub-family
LOC104594805, LOC104591571, LOC104598432, LOC104600369, LOC104606154, LOC104613002 -> Mixed, incl. Membrane insertase YidC/Oxa/ALB, C-terminal, and Respiratory chain complex III assembly
LOC104591377, LOC109114032, LOC109114175, LOC109115409, LOC109115948 -> Reverse transcriptase, RNA-dependent DNA polymerase
LOC104597356, LOC109114514, LOC109114988, LOC109115797, LOC109115726 -> Reverse transcriptase, RNA-dependent DNA polymerase, and Chloramphenicol acetyltransferase-like domain superfamily
LOC104596654, LOC104604207, LOC109114219, LOC109114264, LOC109115364, LOC109115317, LOC109115244, LOC109115586, LOC109115550, LOC109115957, LOC109115749 -> DNA integration, and Reverse transcriptase, RNA-dependent DNA polymerase
LOC104604207, LOC109114219, LOC109114264, LOC109115317, LOC109115586, LOC109115957 -> DDE transposase retroviral integrase sub-family, and Reverse transcriptase, RNA-dependent DNA polymerase
LOC104596654, LOC109115364, LOC109115244, LOC109115550, LOC109115749 -> DNA integration, and Reverse transcriptase, RNA-dependent DNA polymerase
LOC104591179, LOC109114225, LOC109114187, LOC109114990, LOC109115257 -> Reverse transcriptase, RNA-dependent DNA polymerase, and DNA/RNA polymerase superfamily
LOC104590619, LOC109114152, LOC109115186, LOC109115767, LOC109115495 -> Reverse transcriptase (RNA-dependent DNA polymerase), and DNA/RNA polymerase superfamily
LOC104596873, LOC109114079, LOC109114491, LOC109114639, LOC109115353 -> Mixed, incl. Protein of unknown function DUF868, plant, and DDE transposase retroviral integrase sub-family
LOC104603606, LOC109114080, LOC109114438, LOC109114964, LOC109115504 -> Reverse transcriptase, RNA-dependent DNA polymerase, and DNA/RNA polymerase superfamily
LOC104608783, LOC109114100, LOC109114247, LOC109115722, LOC109115501 -> Reverse transcriptase, RNA-dependent DNA polymerase, and DNA/RNA polymerase superfamily
LOC104585661, LOC104589365, LOC104591694, LOC104591739, LOC104587256, LOC104592573, LOC104592784, LOC104592878, LOC104589424, LOC104593986, LOC104590594, LOC104592089, LOC104591811, LOC104592411, LOC104595766, LOC104593395, LOC104596747, LOC104597406, LOC104594873, LOC104594817, LOC104595118, LOC104595833, LOC104601036, LOC104597172, LOC104600894, LOC104600811, LOC104601004, LOC104602859, LOC104598900, LOC104601574, LOC104602655, LOC104599341, LOC104600226, LOC104604697, LOC104604879, LOC104601976, LOC104605114, LOC104603798, LOC104608270, LOC104605563, LOC104607368, LOC104610103, LOC104610186, LOC104612376, LOC104611456, LOC104610100, LOC104612993, LOC104587219, LOC104610101 -> Mixed, incl. Oligosaccharyltransferase complex, and STE20-related kinase adapter protein alpha/beta-like
LOC104585661, LOC104591694, LOC104591739, LOC104587256, LOC104592573, LOC104592784, LOC104592878, LOC104589424, LOC104593986, LOC104590594, LOC104592089, LOC104591811, LOC104592411, LOC104595766, LOC104593395, LOC104597406, LOC104594873, LOC104594817, LOC104595118, LOC104600894, LOC104600811, LOC104601004, LOC104602859, LOC104601574, LOC104602655, LOC104599341, LOC104600226, LOC104604697, LOC104604879, LOC104605114, LOC104603798, LOC104605563, LOC104610103, LOC104610186, LOC104612376, LOC104611456, LOC104610100, LOC104612993, LOC104587219, LOC104610101 -> Mixed, incl. Oligosaccharyltransferase complex, and STE20-related kinase adapter protein alpha/beta-like
LOC104601508, LOC104612285, LOC109114615, LOC109115384, LOC109115091, LOC109115167, LOC109115933 -> Mixed, incl. DNA integration, and DDE transposase retroviral integrase sub-family
LOC104585661, LOC104591694, LOC104587256, LOC104592573, LOC104592784, LOC104590594, LOC104592089, LOC104591811, LOC104592411, LOC104595766, LOC104594873, LOC104595118, LOC104600894, LOC104600811, LOC104601004, LOC104602859, LOC104599341, LOC104604879, LOC104605114, LOC104603798, LOC104605563, LOC104611456 -> Oligosaccharyltransferase complex, and Oligosaccharyl transferase activity
LOC104585661, LOC104591694, LOC104587256, LOC104592573, LOC104590594, LOC104592089, LOC104592411, LOC104595766, LOC104594873, LOC104595118, LOC104600894, LOC104600811, LOC104602859, LOC104604879, LOC104605114, LOC104603798, LOC104611456 -> Oligosaccharyltransferase complex, and Oligosaccharyl transferase activity
LOC104594416, LOC109114472, LOC109114181, LOC109114621, LOC109115895 -> DNA integration, and Reverse transcriptase, RNA-dependent DNA polymerase
LOC104589776, LOC104601908, LOC109114193, LOC109114667, LOC109115298 -> Mixed, incl. Reverse transcriptase, RNA-dependent DNA polymerase, and Zinc finger
LOC104587377, LOC104586844, LOC104604981, LOC109114786, LOC109115220, LOC109115093, LOC109115144 -> Mixed, incl. DNA integration, and GAG-pre-integrase domain
LOC104585661, LOC104590594, LOC104592089, LOC104592411, LOC104595766, LOC104594873, LOC104600894, LOC104602859, LOC104604879, LOC104603798, LOC104611456 -> Oligosaccharyltransferase complex
LOC104590549, LOC104590550, LOC104604817, LOC104604382, LOC109114041, LOC109114282, LOC109114180, LOC109114692, LOC109115270, LOC109115038, LOC109115219, LOC109115759 -> Reverse transcriptase (RNA-dependent DNA polymerase), and Ribonuclease H superfamily
LOC104604382, LOC109114041, LOC109114282, LOC109115038, LOC109115219, LOC109115759 -> Reverse transcriptase (RNA-dependent DNA polymerase)
LOC104595766, LOC104602859, LOC104604879, LOC104603798, LOC104611456 -> Oligosaccharyltransferase complex
LOC104590549, LOC104604817, LOC109114180, LOC109114692, LOC109115270 -> Reverse transcriptase (RNA-dependent DNA polymerase)
LOC109114021, LOC109114057, LOC109114299, LOC109115085, LOC109115185, LOC109115944 -> DNA/RNA polymerase superfamily
LOC104591081, LOC104609797, LOC109114026, LOC109114135, LOC109115017, LOC109115588 -> Reverse transcriptase, RNA-dependent DNA polymerase
LOC104585661, LOC104590594, LOC104592089, LOC104594873, LOC104600894 -> Oligosaccharyltransferase complex
LOC104586267, LOC104586702, LOC104590402, LOC104586549, LOC104586593, LOC104589583, LOC104594965, LOC104591032, LOC104597916, LOC104600647, LOC104599908, LOC104602432, LOC104600562, LOC104602546, LOC104606252, LOC104606228, LOC104604813, LOC104605169, LOC104607935, LOC104611766, LOC104610255, LOC104612286, LOC104587313, LOC104595553, LOC109115585, LOC109115843 -> Mixed, incl. Gag-polypeptide of LTR copia-type, and Transposon, En/Spm-like
LOC104586267, LOC104586702, LOC104594965, LOC104591032, LOC104597916, LOC104602432, LOC104602546, LOC104606252, LOC104606228, LOC104604813, LOC104605169, LOC104607935, LOC104611766, LOC104610255, LOC104612286, LOC104595553, LOC109115585, LOC109115843 -> Mixed, incl. Gag-polypeptide of LTR copia-type, and Transposase-associated domain
LOC104586702, LOC104597916, LOC104606228, LOC104604813, LOC104610255, LOC109115585 -> Transposase-associated domain, and Gag-polypeptide of LTR copia-type
LOC104594965, LOC104602432, LOC104602546, LOC104607935, LOC104611766 -> Positive regulation of DNA-templated transcription, initiation, and Domain of unknown function (DUF4219)
LOC104590402, LOC104586593, LOC104589583, LOC104600647, LOC104599908 -> Protein ROH1-like, and DDE transposase sub-family
LOC104589222, LOC104587955, LOC104589888, LOC104590130, LOC104590196, LOC104593283, LOC104594015, LOC104590567, LOC104590968, LOC104594436, LOC104591303, LOC104600803, LOC104599380, LOC104604205, LOC104604980, LOC104606771, LOC104607739, LOC104606351, LOC104610208, LOC104610859, LOC104612034, LOC104612828, LOC109113932, LOC109114015, LOC109114106, LOC104589245, LOC109114263, LOC109114277, LOC109113969, LOC109114099, LOC109114174, LOC109114178, LOC109114196, LOC109114229, LOC109114257, LOC109114272, LOC109114258, LOC109114314, LOC109114647, LOC109114559, LOC109114927, LOC109114966, LOC109115147, LOC109115086, LOC109115408, LOC109115407, LOC109115410, LOC109115496, LOC109115676, LOC109115568, LOC109115574, LOC109115727, LOC109115855, LOC109115707, LOC109115782, LOC109115882 -> Reverse transcriptase/Diguanylate cyclase domain, and Integrase, catalytic core
LOC104589222, LOC104587955, LOC104589888, LOC104590130, LOC104590196, LOC104593283, LOC104594015, LOC104590567, LOC104590968, LOC104594436, LOC104600803, LOC104599380, LOC104606771, LOC104607739, LOC104606351, LOC104610859, LOC104612828, LOC109113932, LOC109114015, LOC109114106, LOC104589245, LOC109114263, LOC109114277, LOC109113969, LOC109114099, LOC109114174, LOC109114178, LOC109114229, LOC109114257, LOC109114272, LOC109114258, LOC109114314, LOC109114647, LOC109114559, LOC109115147, LOC109115086, LOC109115408, LOC109115407, LOC109115410, LOC109115496, LOC109115676, LOC109115568, LOC109115574, LOC109115727, LOC109115855, LOC109115707, LOC109115782, LOC109115882 -> Reverse transcriptase/Diguanylate cyclase domain, and DDE transposase retroviral integrase sub-family
LOC104589222, LOC104587955, LOC104589888, LOC104590130, LOC104590567, LOC104599380, LOC104606771, LOC104606351, LOC104610859, LOC104612828, LOC109113932, LOC109114015, LOC109114106, LOC109114277, LOC109113969, LOC109114099, LOC109114174, LOC109114178, LOC109114257, LOC109114258, LOC109114314, LOC109114647, LOC109114559, LOC109115147, LOC109115086, LOC109115408, LOC109115407, LOC109115410, LOC109115496, LOC109115676, LOC109115574, LOC109115855, LOC109115707, LOC109115782, LOC109115882 -> Reverse transcriptase/Diguanylate cyclase domain
LOC104587955, LOC104590130, LOC104590567, LOC104606771, LOC104606351, LOC104610859, LOC109113932, LOC109114106, LOC109114277, LOC109113969, LOC109114099, LOC109114174, LOC109114258, LOC109114314, LOC109114647, LOC109114559, LOC109115147, LOC109115086, LOC109115408, LOC109115410, LOC109115676, LOC109115574, LOC109115855, LOC109115782, LOC109115882 -> Reverse transcriptase/Diguanylate cyclase domain
LOC104587955, LOC104590130, LOC104590567, LOC104606771, LOC109114106, LOC109114277, LOC109113969, LOC109114099, LOC109114258, LOC109114314, LOC109114559, LOC109115086, LOC109115676, LOC109115782, LOC109115882 -> Reverse transcriptase/Diguanylate cyclase domain
LOC104587955, LOC109114277, LOC109113969, LOC109114099, LOC109114314 -> Reverse transcriptase/retrotransposon-derived protein, RNase H-like domain, and Reverse transcriptase/Diguanylate cyclase domain
LOC104590130, LOC104606771, LOC109114106, LOC109114559, LOC109115086, LOC109115782 -> LDOC1-related, and Reverse transcriptase/Diguanylate cyclase domain
